Organism: Davidia involucrata
Source: MapMan bin assignment (PLAZA 5.0)

Component COP1 (3):
Dinv08713, Dinv13951, Dinv39755

Regulator component SPA (2):
Dinv37553, Dinv43896

MapMan bin: External stimuli response > light > red/far red light > substrate adaptor module of CUL4-DDB1 ubiquitin ligase complex
Identifier: 26.1.1.3
Parent bin: External stimuli response > light > red/far red light
Child terms with annotated genes: External stimuli response > light > red/far red light > substrate adaptor module of CUL4-DDB1 ubiquitin ligase complex > component COP1 (3); External stimuli response > light > red/far red light > substrate adaptor module of CUL4-DDB1 ubiquitin ligase complex > regulator component SPA (2)
